# Pyrimidine metabolism - Endosymbiont of unidentified scaly snail isolate Monju
KEGG pathway enm00240
Organism: Endosymbiont of unidentified scaly snail isolate Monju (Prokaryotes > Bacteria > other Gammaproteobacteria > unclassified Gammaproteobacteria)
The steps and any description are KEGG's general ones. This genome's genes are matched to them by orthology.
Class: Metabolism > Nucleotide metabolism

Pyrimidine deoxyribonucleotide biosynthesis, UDP => dTTP (module M00938, complete in this genome)
1) UDP => dUDP. dUDP + Thioredoxin disulfide + H2O <=> Thioredoxin + UDP (R02018, EC 1.17.4.1). Catalysed by ribonucleoside-diphosphate reductase alpha chain: EBS_0626, EBS_1873; ribonucleoside-diphosphate reductase beta chain: EBS_0624, nrdB (EBS_0625).
2) dUDP <=> dUTP. ATP + dUDP <=> ADP + dUTP (R02331, EC 2.7.4.6). Catalysed by nucleoside-diphosphate kinase: ndk (EBS_0973).
3) dUTP => dUMP. dUTP + H2O <=> dUMP + Diphosphate (R02100, EC 3.6.1.23). Catalysed by dUTP diphosphatase: dut (EBS_0292).
4) dUMP => dTMP. dUMP + 5,10-Methylenetetrahydrofolate <=> Dihydrofolate + dTMP (R02101, EC 2.1.1.45). Catalysed by thymidylate synthase: thyA (EBS_2161).
5) dTMP => dTDP. ATP + dTMP <=> ADP + dTDP (R02094, EC 2.7.4.9). Catalysed by dTMP kinase: tmk (EBS_1194).
6) dTDP <=> dTTP. ATP + dTDP <=> ADP + dTTP (R02093, EC 2.7.4.6). Catalysed by nucleoside-diphosphate kinase: ndk.

Pyrimidine ribonucleotide biosynthesis, UMP => UDP/UTP,CDP/CTP (module M00052, complete in this genome)
1) UMP <=> UDP. ATP + UMP <=> ADP + UDP (R00158, EC 2.7.4.22). Catalysed by uridylate kinase: pyrH (EBS_0717).
2) UDP <=> UTP. ATP + UDP <=> ADP + UTP (R00156, EC 2.7.4.6). Catalysed by nucleoside-diphosphate kinase: ndk.
3) UTP => CTP. ATP + UTP + Ammonia <=> ADP + Orthophosphate + CTP (R00571, EC 6.3.4.2). Catalysed by CTP synthase: pyrG (EBS_1338). Alternatively: ATP + UTP + L-Glutamine + H2O <=> ADP + Orthophosphate + CTP + L-Glutamate (R00573, EC 6.3.4.2). Catalysed by CTP synthase: pyrG.
4) CTP <=> CDP. ATP + CDP <=> ADP + CTP (R00570, EC 2.7.4.6). Catalysed by nucleoside-diphosphate kinase: ndk.

Deoxyribonucleotide biosynthesis, ADP/GDP/CDP/UDP => dATP/dGTP/dCTP/dUTP (module M00053, complete in this genome)
1) ADP => dADP. dADP + Thioredoxin disulfide + H2O <=> Thioredoxin + ADP (R02017, EC 1.17.4.1). Catalysed by ribonucleoside-diphosphate reductase alpha chain: EBS_0626, EBS_1873; ribonucleoside-diphosphate reductase beta chain: EBS_0624, nrdB.
2) dADP => dATP. ATP + dADP <=> ADP + dATP (R01137, EC 2.7.4.6). Catalysed by nucleoside-diphosphate kinase: ndk.
3) New starting compound: GDP => dGDP. dGDP + Thioredoxin disulfide + H2O <=> GDP + Thioredoxin (R02019, EC 1.17.4.1). Catalysed by ribonucleoside-diphosphate reductase alpha chain: EBS_0626, EBS_1873; ribonucleoside-diphosphate reductase beta chain: EBS_0624, nrdB.
4) dGDP => dGTP. ATP + dGDP <=> ADP + dGTP (R01857, EC 2.7.4.6). Catalysed by nucleoside-diphosphate kinase: ndk.
5) New starting compound: CDP => dCDP. dCDP + Thioredoxin disulfide + H2O <=> Thioredoxin + CDP (R02024, EC 1.17.4.1). Catalysed by ribonucleoside-diphosphate reductase alpha chain: EBS_0626, EBS_1873; ribonucleoside-diphosphate reductase beta chain: EBS_0624, nrdB.
6) dCDP <=> dCTP. ATP + dCDP <=> ADP + dCTP (R02326, EC 2.7.4.6). Catalysed by nucleoside-diphosphate kinase: ndk.
7) New starting compound: UDP => dUDP. Reaction R02018 (EBS_0626, EBS_1873, EBS_0624, nrdB), as in step 1 of module M00938.
8) dUDP <=> dUTP. Reaction R02331 (ndk), as in step 2 of module M00938.

De novo pyrimidine biosynthesis, glutamine (+ PRPP) => UMP (module M00051, partly present)
1) L-Glutamine => Carbamoyl phosphate. 2 ATP + L-Glutamine + HCO3- + H2O <=> 2 ADP + Orthophosphate + L-Glutamate + Carbamoyl phosphate (R00575, EC 6.3.5.5). Catalysed by carbamoyl-phosphate synthase large subunit: EBS_1513; carbamoyl-phosphate synthase small subunit: carA (EBS_1514).
2) Carbamoyl phosphate => N-Carbamoyl-L-aspartate. Carbamoyl phosphate + L-Aspartate <=> Orthophosphate + N-Carbamoyl-L-aspartate (R01397, EC 2.1.3.2). Catalysed by aspartate carbamoyltransferase catalytic subunit: pyrB (EBS_1906).
3) N-Carbamoyl-L-aspartate <=> (S)-Dihydroorotate. (S)-Dihydroorotate + H2O <=> N-Carbamoyl-L-aspartate (R01993, EC 3.5.2.3). Catalysed by dihydroorotase: EBS_1802, EBS_1907.
4) (S)-Dihydroorotate <=> Orotate. (S)-Dihydroorotate + NAD+ <=> Orotate + H+ + NADH (R01869, EC 1.3.1.14). Catalysed by dihydroorotate dehydrogenase electron transfer subunit: pyrDII (EBS_0309); dihydroorotate dehydrogenase (NAD+) catalytic subunit: pyrD (EBS_0029).
5) Orotate + 5-Phospho-alpha-D-ribose 1-diphosphate <=> Orotidine 5'-phosphate. Orotidine 5'-phosphate + Diphosphate <=> Orotate + 5-Phospho-alpha-D-ribose 1-diphosphate (R01870, EC 2.4.2.10). Catalysed by orotate phosphoribosyltransferase: pyrE (EBS_0297).
6) Orotidine 5'-phosphate => UMP. Orotidine 5'-phosphate <=> UMP + CO2 (R00965, EC 4.1.1.23). Catalysed by orotidine-5'-phosphate decarboxylase: pyrF (EBS_1085).

Further reactions
Uracil => UMP. UMP + Diphosphate <=> Uracil + 5-Phospho-alpha-D-ribose 1-diphosphate (R00966, EC 2.4.2.9). Catalysed by pyrimidine operon attenuation protein / uracil phosphoribosyltransferase: pyrR (EBS_1905).
UMP => Uridine. UMP + H2O <=> Uridine + Orthophosphate (R00963, EC 3.1.3.5). Catalysed by 5'/3'-nucleotidase: surE (EBS_1262).
dUMP => dUDP. ATP + dUMP <=> ADP + dUDP (R02098, EC 2.7.4.9). Catalysed by dTMP kinase: tmk.
dUMP => Deoxyuridine. dUMP + H2O <=> Deoxyuridine + Orthophosphate (R02102, EC 3.1.3.5). Catalysed by 5'/3'-nucleotidase: surE.
Deoxyuridine <=> Uracil. Deoxyuridine + Orthophosphate <=> Uracil + 2-Deoxy-D-ribose 1-phosphate (R02484, EC 2.4.2.4). Catalysed by thymidine phosphorylase: deoA (EBS_0373).
dTMP => Thymidine. dTMP + H2O <=> Thymidine + Orthophosphate (R01569, EC 3.1.3.5). Catalysed by 5'/3'-nucleotidase: surE.
Thymidine <=> Thymine + 2-Deoxy-D-ribose 1-phosphate. Thymidine + Orthophosphate <=> Thymine + 2-Deoxy-D-ribose 1-phosphate (R01570, EC 2.4.2.4). Catalysed by thymidine phosphorylase: deoA.
dTTP => dTMP. dTTP + H2O <=> dTMP + Diphosphate (R11323, EC 3.6.1.9, 3.6.1.-). Catalysed by nucleoside triphosphate diphosphatase: rdgB (EBS_1682); nucleoside triphosphate pyrophosphatase: EBS_2277.
UTP => UMP. UTP + H2O <=> UMP + Diphosphate (R00662, EC 3.6.1.9, 3.6.1.-). Catalysed by nucleoside triphosphate diphosphatase: rdgB; nucleoside triphosphate pyrophosphatase: EBS_2277.
UTP => dUTP. UTP + Formate <=> dUTP + CO2 + H2O (R11635, EC 1.1.98.6). Catalysed by ribonucleoside-triphosphate reductase (formate): nrdD (EBS_0369).
CTP => CMP. CTP + H2O <=> CMP + Diphosphate (R00515, EC 3.6.1.9, 3.6.1.-). Catalysed by nucleoside triphosphate diphosphatase: rdgB; nucleoside triphosphate pyrophosphatase: EBS_2277.
CMP => Cytidine. CMP + H2O <=> Cytidine + Orthophosphate (R00511, EC 3.1.3.5). Catalysed by 5'/3'-nucleotidase: surE.
CMP <=> CDP. ATP + CMP <=> ADP + CDP (R00512, EC 2.7.4.25). Catalysed by CMP/dCMP kinase: cmk (EBS_1399).
dCTP => dCMP. dCTP + H2O <=> dCMP + Diphosphate (R01668, EC 3.6.1.12). Catalysed by dCTP diphosphatase: mazG (EBS_0088).
dCMP => Deoxycytidine. dCMP + H2O <=> Deoxycytidine + Orthophosphate (R01664, EC 3.1.3.5). Catalysed by 5'/3'-nucleotidase: surE.
dCMP <=> dCDP. ATP + dCMP <=> ADP + dCDP (R01665, EC 2.7.4.25). Catalysed by CMP/dCMP kinase: cmk.
2'-Deoxy-5-hydroxymethylcytidine-5'-diphosphate => 2'-Deoxy-5-hydroxymethylcytidine-5'-triphosphate. 2'-Deoxy-5-hydroxymethylcytidine-5'-diphosphate + ATP <=> 2'-Deoxy-5-hydroxymethylcytidine-5'-triphosphate + ADP (R00139, EC 2.7.4.6). Catalysed by nucleoside-diphosphate kinase: ndk.
dCTP => dUTP. dCTP + H2O <=> dUTP + Ammonia (R02325, EC 3.5.4.13). Catalysed by dCTP deaminase: dcd (EBS_0734).
CTP => dCTP. CTP + Formate <=> dCTP + CO2 + H2O (R11636, EC 1.1.98.6). Catalysed by ribonucleoside-triphosphate reductase (formate): nrdD.
3'-UMP => Uridine. 3'-UMP + H2O <=> Uridine + Orthophosphate (R01877, EC 3.1.3.6). Catalysed by 5'/3'-nucleotidase: surE.
3'-CMP => Cytidine. 3'-CMP + H2O <=> Cytidine + Orthophosphate (R02370, EC 3.1.3.6). Catalysed by 5'/3'-nucleotidase: surE.

Modules complete in this genome
Pyrimidine ribonucleotide biosynthesis, UMP => UDP/UTP,CDP/CTP (M00052)
Deoxyribonucleotide biosynthesis, ADP/GDP/CDP/UDP => dATP/dGTP/dCTP/dUTP (M00053)
Pyrimidine deoxyribonucleotide biosynthesis, UDP => dTTP (M00938)
